L-cysteine biosynthesis in Dorea formicigenerans

Class: Amino-acid biosynthesis. Proteins placed by automatic annotation (unreviewed entries).

Sub-pathway: L-cysteine from L-serine
Step 1 of 2: serine O-acetyltransferase (EC 2.3.1.30). Genes: cysE (DXB12_05760, A0A3E5ELH2)
  L-serine + acetyl-CoA = O-acetyl-L-serine + CoA [RHEA:24560]
Step 2 of 2: cysteine synthase (EC 2.5.1.47). Genes: cysK (DXB12_04410, A0A3E5GUY4)
  O-acetyl-L-serine + hydrogen sulfide = L-cysteine + acetate [RHEA:14829]
